Glutathione metabolism - Spirillospora sp. NBC_01491
KEGG pathway spiq00480
Organism: Spirillospora sp. NBC_01491 (Prokaryotes > Bacteria > Actinomycetota > Spirillospora)
Projected from a reference pathway through KEGG orthologs, so not all of it need apply to this organism.
Class: Metabolism > Metabolism of other amino acids

[Reactions]
  L-Glutamate => gamma-L-Glutamyl-L-cysteine. ATP + L-Glutamate + L-Cysteine <=> ADP + Orthophosphate + gamma-L-Glutamyl-L-cysteine (R00894, EC 6.3.2.2). Catalysed by glutamate---cysteine ligase: egtA (OHA34_32115); glutamate---cysteine ligase / carboxylate-amine ligase: OHA34_05720, OHA34_19065.
  5-Oxoproline => L-Glutamate. ATP + 5-Oxoproline + 2 H2O <=> ADP + Orthophosphate + L-Glutamate (R00251, EC 3.5.2.9). Catalysed by 5-oxoprolinase (ATP-hydrolysing) subunit A: OHA34_11375.
  Glutathione => Glutathione disulfide. Hydrogen peroxide + 2 Glutathione <=> Glutathione disulfide + 2 H2O (R00274, EC 1.11.1.9). Catalysed by glutathione peroxidase: OHA34_10405.
  Glutathione => Cys-Gly + L-Glutamate. Glutathione + H2O <=> Cys-Gly + L-Glutamate (R00494, EC 3.4.19.13). Catalysed by gamma-glutamyltranspeptidase / glutathione hydrolase: ggt (OHA34_34875).
  Cys-Gly => Glycine + L-Cysteine. Cys-Gly + H2O <=> L-Cysteine + Glycine (R00899, EC 3.4.11.1, 3.4.11.2). Catalysed by leucyl aminopeptidase: OHA34_30670, OHA34_35300; aminopeptidase N: pepN (OHA34_06765), pepN (OHA34_13395).
  Glutathione + L-Amino acid => (5-L-Glutamyl)-L-amino acid + Cys-Gly. Glutathione + L-Amino acid <=> Cys-Gly + (5-L-Glutamyl)-L-amino acid (R01262, EC 2.3.2.2). Catalysed by gamma-glutamyltranspeptidase / glutathione hydrolase: ggt.
  R-S-Glutathione => R-S-Cysteinylglycine + L-Glutamate. R-S-Glutathione + H2O <=> R-S-Cysteinylglycine + L-Glutamate (R03916, EC 2.3.2.2). Catalysed by gamma-glutamyltranspeptidase / glutathione hydrolase: ggt.
  R-S-Cysteinylglycine => S-Substituted L-cysteine + Glycine. R-S-Cysteinylglycine + H2O <=> S-Substituted L-cysteine + Glycine (R04951, EC 3.4.11.1, 3.4.11.2). Catalysed by leucyl aminopeptidase: OHA34_30670, OHA34_35300; aminopeptidase N: pepN.
  NADP+ => NADPH. Isocitrate + NADP+ <=> 2-Oxoglutarate + CO2 + NADPH + H+ (R00267, EC 1.1.1.42). Catalysed by isocitrate dehydrogenase: OHA34_19110.
  NADP+ => NADPH. 6-Phospho-D-gluconate + NADP+ <=> D-Ribulose 5-phosphate + CO2 + NADPH + H+ (R01528, EC 1.1.1.44). Catalysed by 6-phosphogluconate dehydrogenase: gnd (OHA34_23810), gndA (OHA34_37075).
  NADP+ => NADPH. beta-D-Glucose 6-phosphate + NADP+ <=> D-Glucono-1,5-lactone 6-phosphate + NADPH + H+ (R02736, EC 1.1.1.363, 1.1.1.49). Catalysed by glucose-6-phosphate 1-dehydrogenase: zwf (OHA34_01380).
  Putrescine => Spermidine. S-Adenosylmethioninamine + Putrescine <=> 5'-Methylthioadenosine + Spermidine (R01920, EC 2.5.1.16). Catalysed by spermidine synthase: OHA34_30515.
  Cadaverine => Aminopropylcadaverine. S-Adenosylmethioninamine + Cadaverine <=> 5'-Methylthioadenosine + Aminopropylcadaverine (R08359, EC 2.5.1.16). Catalysed by spermidine synthase: OHA34_30515.
